glycine biosynthesis III

Organism: Volvox carteri
Source: VcarteriCyc enzyme list, placed on PMN pathways by enzyme name (computationally predicted pathway/genome database)

Identifier: GLYSYN-ALA-PWY
Pathway class: Glycine Biosynthesis
Evidence in the reference record: computational

Summary (from the reference record of this pathway):
General Background

Saccharomyces cerevisiae can biosynthesize glycine via three different pathways.

When the cells are grown with glucose as the carbon source, two alternative pathways operate. In one pathway L-threonine aldolase, encoded by GLY1, produces glycine from L-threonine (which is produced from the glycolytic intermediate oxaloacetate) (see glycine biosynthesis IV). In the other pathway glycine is formed from L-serine (a product of 3-phospho-D-glycerate, another glycolytic intermediate) via two serine hydroxymethyltransferases - a cytosolic enzyme (SHMT2) and a mitochondrial enzyme (SHMT1) (see glycine biosynthesis I). The two isoforms are reported to work in opposite directions, depending on the culture conditions [PMID 9398220].

When the cells are grown with a non-fermentable carbon source, such as ethanol and acetate, glycine is produced from glyoxylate, a product of the glyoxylate cycle, by the enzyme alanine--glyoxylate aminotransferase 1 (see glycine biosynthesis III).

About This Pathway

alanine--glyoxylate aminotransferase 1 is one of three different enzymes used for glycine synthesis in Saccharomyces cerevisiae. This enzyme is active only during growth on non-fermentable carbon sources, and enables Saccharomyces cerevisiae to grow on ethanol as sole carbon source, by alleviating the need for glycolytic intermediates as the precursors for glycine [PMID 14745783].

Alanine--glyoxylate transaminase is widely distributed, and has been documented in archaea, bacteria and eukaryota.

Reaction steps:
1. glyoxylate + L-alanine <=> glycine + pyruvate (EC 2.6.1.44; ALANINE--GLYOXYLATE-AMINOTRANSFERASE-RXN)
   enzyme: serine--pyruvate aminotransferase, encoded by Vocar.0028s0159, Vocar.0001s0284, Vocar.0015s0265

Genes (3): Vocar.0028s0159, Vocar.0001s0284, Vocar.0015s0265
